Vesicle trafficking > post-Golgi trafficking > target membrane fusion > membrane fusion complexes > Qbc-type SNARE components
Capsicum annuum, MapMan bin assignment (PLAZA 5.0)

Identifier: 22.3.5.1.3
Parent bin: Vesicle trafficking > post-Golgi trafficking > target membrane fusion > membrane fusion complexes
Child terms with annotated genes: Vesicle trafficking > post-Golgi trafficking > target membrane fusion > membrane fusion complexes > Qbc-type SNARE components > SNAP25-group component (3)

Vesicle trafficking > post-Golgi trafficking > target membrane fusion > membrane fusion complexes > Qbc-type SNARE components > SNAP25-group component (3):
- CAN.G1340.2
- CAN.G479.30
- CAN.G587.27
